Organism: Hanseniaspora uvarum. Proteins placed by automatic annotation (unreviewed entries).

Sub-pathway: L-homocysteine from S-adenosyl-L-homocysteine
Step 1 of 1: adenosylhomocysteinase (EC 3.13.2.1). Genes: AWRI3580_g637 (A0A1E5RY36)
  S-adenosyl-L-homocysteine + H2O = L-homocysteine + adenosine [RHEA:21708]

Pathway: L-homocysteine biosynthesis (amino-acid biosynthesis) in Hanseniaspora uvarum.
